Organism: Anthoceros agrestis
Source: MapMan bin assignment (PLAZA 5.0)

Genes assigned to this bin (1):
- AagrBONN_evm.TU.Sc2ySwM_117.2373

MapMan bin: Cellular respiration > oxidative phosphorylation > cytochrome c oxidase complex > accessory assembly components > component COX14
Identifier: 2.4.5.2.2
Parent bin: Cellular respiration > oxidative phosphorylation > cytochrome c oxidase complex > accessory assembly components
